Organism: Mimulus guttatus
Source: PlantRegMap
Method: promoter scan with the factor's binding motif, no further support

Genes with the motif in their promoter (1918):
Migut.H02097, Migut.L00895, Migut.N02345, Migut.N01395, Migut.F01973, Migut.H00057, Migut.B00997, Migut.K01468, Migut.D01452, Migut.H01891, Migut.H01221, Migut.N00941, Migut.N01460, Migut.N01640, Migut.A00922, Migut.H01975, Migut.K01491, Migut.K00921, Migut.F00462, Migut.C01154, Migut.D00754, Migut.D00682, Migut.J01076, Migut.G00504, Migut.D01907,
Migut.F00486, Migut.C00489, Migut.N02973, Migut.H01769, Migut.K01287, Migut.F01882, Migut.N02681, Migut.N02253, Migut.J00763, Migut.J01424, Migut.A01045, Migut.F00814, Migut.K01407, Migut.B01219, Migut.F00966, Migut.F00284, Migut.K00598, Migut.E01449, Migut.G00985, Migut.N03050, Migut.B00226, Migut.M01393, Migut.E01691, Migut.H01242, Migut.D01441,
Migut.N03038, Migut.A00433, Migut.E00583, Migut.D01063, Migut.H00211, Migut.J00249, Migut.A01226, Migut.L00875, Migut.N00566, Migut.O00654, Migut.B00306, Migut.N01196, Migut.K01388, Migut.N01421, Migut.C00739, Migut.D00987, Migut.B00929, Migut.K01005, Migut.D00187, Migut.N02925, Migut.O00711, Migut.N01215, Migut.K00205, Migut.N02483, Migut.N00903,
Migut.A00766, Migut.N01719, Migut.M00874, Migut.C01398, Migut.G00975, Migut.B01108, Migut.O00698, Migut.B01883, Migut.N02943, Migut.N02758, Migut.B01138, Migut.D02441, Migut.J00135, Migut.N01490, Migut.J01638, Migut.N01764, Migut.B01107, Migut.K00453, Migut.N02940, Migut.D01134, Migut.L01945, Migut.G00286, Migut.C00186, Migut.E01618, Migut.E01686,
Migut.O00770, Migut.F01544, Migut.D02123, Migut.M01025, Migut.E00589, Migut.L01237, Migut.A00436, Migut.E00246, Migut.F01383, Migut.K00614, Migut.B01252, Migut.F00005, Migut.O00616, Migut.F00944, Migut.H02081, Migut.M01805, Migut.E01334, Migut.D02326, Migut.O00934, Migut.N02392, Migut.F01494, Migut.B00097, Migut.B01614, Migut.D01060, Migut.J00695,
Migut.M00333, Migut.K01509, Migut.A01227, Migut.N00771, Migut.G01223, Migut.N00171, Migut.D02279, Migut.J00887, Migut.D01246, Migut.G00367, Migut.H01745, Migut.M01072, Migut.N02820, Migut.G00157, Migut.O00840, Migut.D01148, Migut.N02781, Migut.I00549, Migut.O00198, Migut.I00969, Migut.N00207, Migut.N02686, Migut.F01344, Migut.N03002, Migut.H02222,
Migut.J00859, Migut.G00316, Migut.H01026, Migut.D02545, Migut.G00601, Migut.M00638, Migut.E01738, Migut.B00916, Migut.C00309, Migut.H00914, Migut.N00362, Migut.I01172, Migut.B01471, Migut.D00861, Migut.M00829, Migut.G00758, Migut.M01265, Migut.H01964, Migut.N01241, Migut.H01010, Migut.G00980, Migut.N00598, Migut.L00080, Migut.H00632, Migut.N00729,
Migut.M01345, Migut.N03193, Migut.J00760, Migut.N00507, Migut.O00780, Migut.D01853, Migut.A01215, Migut.N00993, Migut.M00816, Migut.G00350, Migut.N02286, Migut.N02571, Migut.M01948, Migut.C00721, Migut.B01680, Migut.F00043, Migut.H01412, Migut.B00482, Migut.D01957, Migut.B00426, Migut.D01920, Migut.J00732, Migut.H02502, Migut.E00427, Migut.I00089,
Migut.G00885, Migut.L00745, Migut.M01818, Migut.J01210, Migut.M01710, Migut.C00204, Migut.N01865, Migut.H00836, Migut.F01931, Migut.H01410, Migut.A01205, Migut.J01005, Migut.G00896, Migut.G00472, Migut.O00844, Migut.N03137, Migut.D02204, Migut.O00538, Migut.O00680, Migut.N02065, Migut.A00179, Migut.H00179, Migut.M00287, Migut.A00074, Migut.B00778,
Migut.H02264, Migut.I00065, Migut.H02046, Migut.L00672, Migut.M00507, Migut.B01839, Migut.G00795, Migut.K00879, Migut.E00858, Migut.N01409, Migut.L01440, Migut.D01836, Migut.N01579, Migut.G00920, Migut.C00203, Migut.C00539, Migut.K00862, Migut.E01012, Migut.E01685, Migut.C00713, Migut.A01219, Migut.O00626, Migut.H00738, Migut.N00785, Migut.H00472,
Migut.E01527, Migut.L00609, Migut.H02332, Migut.M01841, Migut.H01393, Migut.N01596, Migut.D00723, Migut.J01512, Migut.F01276, Migut.H00393, Migut.E01395, Migut.H01098, Migut.H02251, Migut.D01890, Migut.M02003, Migut.N01804, Migut.J01704, Migut.H00994, Migut.M01420, Migut.N02099, Migut.E01311, Migut.D01268, Migut.N00315, Migut.A01191, Migut.O00323,
Migut.D02155, Migut.K01517, Migut.J00809, Migut.E01346, Migut.A00757, Migut.N02717, Migut.D01309, Migut.N02340, Migut.J00324, Migut.I00529, Migut.N02335, Migut.M01373, Migut.J01246, Migut.H01434, Migut.I00241, Migut.J01115, Migut.C00447, Migut.A01193, Migut.D01500, Migut.N01864, Migut.E00607, Migut.F01056, Migut.F01216, Migut.K00963, Migut.E01199,
Migut.A01238, Migut.B01807, Migut.F02056, Migut.K01152, Migut.I01088, Migut.H00012, Migut.B01910, Migut.F01408, Migut.M00054, Migut.A01076, Migut.F00054, Migut.N01999, Migut.G00338, Migut.N00288, Migut.F02017, Migut.J00130, Migut.A01230, Migut.D01135, Migut.F01333, Migut.H01971, Migut.M00991, Migut.G00490, Migut.H00943, Migut.J00274, Migut.F01190,
Migut.H01766, Migut.B01297, Migut.L00390, Migut.F01418, Migut.K00068, Migut.G00430, Migut.G00575, Migut.N02635, Migut.I00695, Migut.G00234, Migut.N00892, Migut.N02836, Migut.J01136, Migut.H02117, Migut.N02486, Migut.N01917, Migut.B01835, Migut.A01185, Migut.O00805, Migut.E01776, Migut.B01066, Migut.G00440, Migut.K00809, Migut.E00176, Migut.J01182,
Migut.H02199, Migut.B01890, Migut.F00560, Migut.N01137, Migut.M01684, Migut.B01293, Migut.B00898, Migut.D00512, Migut.N02708, Migut.A00262, Migut.L00983, Migut.M01141, Migut.M00714, Migut.G00273, Migut.E00939, Migut.H02496, Migut.E01079, Migut.B00842, Migut.F00630, Migut.H01551, Migut.I00788, Migut.O00205, Migut.C00368, Migut.L01559, Migut.G00626,
Migut.A00983, Migut.K01232, Migut.E01102, Migut.D02121, Migut.O00941, Migut.M00143, Migut.H01555, Migut.H02070, Migut.J00961, Migut.M01528, Migut.L01417, Migut.N01184, Migut.L00970, Migut.L01429, Migut.M00958, Migut.L00846, Migut.C01388, Migut.L00889, Migut.F01277, Migut.B00467, Migut.N02259, Migut.M00099, Migut.N02448, Migut.A01063, Migut.C01276,
Migut.A01109, Migut.G00534, Migut.A00131, Migut.A00795, Migut.A00042, Migut.O00681, Migut.J00881, Migut.C00540, Migut.E00635, Migut.H01261, Migut.O00400, Migut.H01935, Migut.N02685, Migut.O00243, Migut.J00824, Migut.C00361, Migut.N00957, Migut.J00977, Migut.M01065, Migut.N00827, Migut.H00960, Migut.N03118, Migut.C00273, Migut.K01444, Migut.G00889,
Migut.I00194, Migut.H00080, Migut.L01818, Migut.F00715, Migut.C01055, Migut.D00798, Migut.H00224, Migut.L01663, Migut.F01162, Migut.C00173, Migut.N00341, Migut.N00609, Migut.B00724, Migut.F00014, Migut.L00078, Migut.C01227, Migut.L01441, Migut.F00517, Migut.D01937, Migut.J00358, Migut.D00316, Migut.O00274, Migut.I00530, Migut.N00001, Migut.B00139,
Migut.D01670, Migut.N02549, Migut.H00645, Migut.C00851, Migut.B00716, Migut.K01514, Migut.H02328, Migut.D01083, Migut.J00169, Migut.B01750, Migut.M00542, Migut.L00580, Migut.E01042, Migut.F01786, Migut.H02134, Migut.H00668, Migut.M01689, Migut.M00444, Migut.N01988, Migut.E00720, Migut.G00787, Migut.O00512, Migut.B00841, Migut.L01304, Migut.N00432,
Migut.G00728, Migut.O00965, Migut.M00920, Migut.C00519, Migut.D01241, Migut.N00436, Migut.M01183, Migut.H01421, Migut.B00381, Migut.A00467, Migut.B00407, Migut.E00157, Migut.H02374, Migut.M01602, Migut.B00855, Migut.N01598, Migut.N02671, Migut.I01185, Migut.H00185, Migut.D02526, Migut.I00286, Migut.H02012, Migut.H00538, Migut.M00577, Migut.J01812,
Migut.H01798, Migut.K00265, Migut.I00564, Migut.M00238, Migut.L00762, Migut.H02126, Migut.L00562, Migut.D00294, Migut.A01186, Migut.O00689, Migut.N00119, Migut.B01596, Migut.N01308, Migut.L01774, Migut.E01021, Migut.L01927, Migut.O00639, Migut.M01527, Migut.H02556, Migut.H01918, Migut.A00615, Migut.D02032, Migut.G01173, Migut.O00945, Migut.J01740,
Migut.E01344, Migut.E00591, Migut.A00518, Migut.F01813, Migut.H01914, Migut.J01038, Migut.H02511, Migut.C00579, Migut.D01133, Migut.J01202, Migut.F02108, Migut.A00040, Migut.E00426, Migut.G00942, Migut.H00198, Migut.D01257, Migut.A00503, Migut.H00373, Migut.C00406, Migut.B01383, Migut.J01461, Migut.A00803, Migut.J01663, Migut.J00862, Migut.G00910,
Migut.H01135, Migut.L00682, Migut.K00319, Migut.H00122, Migut.M01903, Migut.B00907, Migut.M00370, Migut.M00347, Migut.N00707, Migut.H00055, Migut.N01455, Migut.C00904, Migut.K01255, Migut.M00417, Migut.J01515, Migut.M01513, Migut.C00028, Migut.J01811, Migut.J00398, Migut.D02195, Migut.C00530, Migut.O00706, Migut.H01157, Migut.L00703, Migut.C01035,
Migut.I00876, Migut.B00337, Migut.K01271, Migut.L00843, Migut.E00011, Migut.D02366, Migut.E01386, Migut.J01794, Migut.E00651, Migut.M00250, Migut.G00691, Migut.B00092, Migut.K00824, Migut.I00872, Migut.K01324, Migut.F00228, Migut.A00633, Migut.A00268, Migut.J01380, Migut.O00940, Migut.B01852, Migut.N01808, Migut.F01020, Migut.C00427, Migut.B01523,
Migut.N02830, Migut.N00212, Migut.L00286, Migut.N00155, Migut.H00295, Migut.N00698, Migut.L00168, Migut.J01630, Migut.B00780, Migut.E01297, Migut.B01872, Migut.H00956, Migut.O00785, Migut.E00573, Migut.G00478, Migut.M01165, Migut.C00996, Migut.F00016, Migut.N01216, Migut.G00893, Migut.C01271, Migut.N03191, Migut.J00774, Migut.D00502, Migut.J00297,
Migut.C00044, Migut.N02757, Migut.H01861, Migut.E00016, Migut.K00935, Migut.I00382, Migut.B01799, Migut.E00069, Migut.L01366, Migut.H01564, Migut.J01556, Migut.H02528, Migut.B00208, Migut.H00162, Migut.F01094, Migut.B00104, Migut.F00712, Migut.H00690, Migut.O00837, Migut.F02126, Migut.C00651, Migut.H01930, Migut.I00122, Migut.C00275, Migut.N01581,
Migut.N00229, Migut.O00921, Migut.N00402, Migut.D00572, Migut.N00557, Migut.F00428, Migut.D00310, Migut.G00688, Migut.C00776, Migut.A01194, Migut.H02031, Migut.N02054, Migut.H02370, Migut.A01147, Migut.M00988, Migut.N01083, Migut.B00586, Migut.K01028, Migut.F01082, Migut.M00629, Migut.N01532, Migut.H00150, Migut.K01109, Migut.B01019, Migut.G00532,
Migut.O00494, Migut.B00347, Migut.I00603, Migut.I00763, Migut.K00667, Migut.H01061, Migut.O00764, Migut.C00610, Migut.K00889, Migut.D00613, Migut.F01391, Migut.G01148, Migut.H00029, Migut.H01071, Migut.H02394, Migut.D00286, Migut.O00273, Migut.F01501, Migut.A00385, Migut.K00760, Migut.B00626, Migut.H00754, Migut.N00712, Migut.O00078, Migut.I00296,
Migut.C00946, Migut.B00745, Migut.K00578, Migut.E01170, Migut.N00263, Migut.N02489, Migut.I01178, Migut.J01216, Migut.D02242, Migut.B01105, Migut.E01007, Migut.N00124, Migut.C00029, Migut.K00197, Migut.D02512, Migut.A01020, Migut.N00230, Migut.D01795, Migut.L00477, Migut.A01239, Migut.F02041, Migut.M00886, Migut.O00593, Migut.A01235, Migut.N02808,
Migut.N01121, Migut.H02202, Migut.N02356, Migut.N00170, Migut.N01466, Migut.A00584, Migut.E00156, Migut.N00186, Migut.M01174, Migut.N00187, Migut.G01073, Migut.F01280, Migut.H01654, Migut.H02068, Migut.L00576, Migut.L00051, Migut.K00920, Migut.O00801, Migut.B00445, Migut.O00690, Migut.G00340, Migut.K00103, Migut.H01294, Migut.J00949, Migut.J01550,
Migut.O00671, Migut.D01288, Migut.E01662, Migut.I00563, Migut.N00528, Migut.L01365, Migut.O00188, Migut.D01242, Migut.I00583, Migut.F01165, Migut.J00180, Migut.M00483, Migut.K00873, Migut.M00464, Migut.N02000, Migut.N00657, Migut.C01288, Migut.E01013, Migut.A01214, Migut.A00456, Migut.O00276, Migut.L00294, Migut.D02299, Migut.L01286, Migut.I00079,
Migut.J00684, Migut.K01040, Migut.N01242, Migut.O00619, Migut.D00877, Migut.J01295, Migut.D01527, Migut.A01231, Migut.B01440, Migut.K01365, Migut.E01366, Migut.C00228, Migut.I01050, Migut.N01934, Migut.H01402, Migut.K00065, Migut.C00978, Migut.D00919, Migut.N02183, Migut.D02150, Migut.J00502, Migut.H01159, Migut.I00534, Migut.H00724, Migut.H02471,
Migut.C01095, Migut.D02207, Migut.M00003, Migut.G01248, Migut.M01482, Migut.N01753, Migut.F01530, Migut.B01432, Migut.D00750, Migut.E01441, Migut.D01100, Migut.J01493, Migut.N00284, Migut.G00838, Migut.J00479, Migut.H00267, Migut.N02425, Migut.A00077, Migut.L01909, Migut.J01021, Migut.D00683, Migut.D02261, Migut.J00620, Migut.D00603, Migut.K00940,
Migut.C00478, Migut.E01619, Migut.G01137, Migut.L00594, Migut.K01222, Migut.M01964, Migut.H01926, Migut.M01976, Migut.C01316, Migut.N02860, Migut.E01779, Migut.I00246, Migut.J00892, Migut.K01443, Migut.E00112, Migut.C00511, Migut.C00047, Migut.O00767, Migut.H01774, Migut.C00302, Migut.K01259, Migut.K00306, Migut.N01928, Migut.K00510, Migut.F00330,
Migut.M01591, Migut.H00051, Migut.O00744, Migut.D02522, Migut.I00787, Migut.J01026, Migut.J01065, Migut.F00269, Migut.F00193, Migut.F00475, Migut.D00472, Migut.B01537, Migut.E00513, Migut.H02141, Migut.F01466, Migut.A01211, Migut.M01740, Migut.H01748, Migut.E01086, Migut.L00998, Migut.D02124, Migut.D01985, Migut.B01776, Migut.L01726, Migut.H00078,
Migut.J00053, Migut.B01242, Migut.O00572, Migut.O00667, Migut.D01660, Migut.B01404, Migut.K00458, Migut.I00591, Migut.N01042, Migut.L00641, Migut.C00876, Migut.J01298, Migut.B00095, Migut.L00038, Migut.N00433, Migut.M00134, Migut.M00245, Migut.E00782, Migut.K01059, Migut.N00472, Migut.N01898, Migut.E01519, Migut.F01273, Migut.K00359, Migut.O00397,
Migut.M01302, Migut.A00580, Migut.E01681, Migut.N01931, Migut.L00331, Migut.H00544, Migut.N00428, Migut.A01225, Migut.E00745, Migut.E00878, Migut.N01830, Migut.E00537, Migut.M01290, Migut.B00789, Migut.I00472, Migut.O00631, Migut.L00223, Migut.M01823, Migut.N02396, Migut.F01304, Migut.H00157, Migut.J00735, Migut.F00611, Migut.A01113, Migut.A01184,
Migut.N02893, Migut.N02007, Migut.H02001, Migut.D00312, Migut.J01777, Migut.N02316, Migut.E01506, Migut.H01225, Migut.L01397, Migut.J00293, Migut.A01197, Migut.M01521, Migut.F01731, Migut.N03010, Migut.A00520, Migut.L01404, Migut.H00287, Migut.K00928, Migut.N01014, Migut.E00506, Migut.A00220, Migut.M01171, Migut.D00514, Migut.J01473, Migut.A01210,
Migut.A01229, Migut.E01630, Migut.E00949, Migut.E01544, Migut.H00076, Migut.J01379, Migut.L00997, Migut.A00047, Migut.B00184, Migut.B01558, Migut.D01150, Migut.D02023, Migut.J01400, Migut.D00871, Migut.H01631, Migut.N01947, Migut.C01070, Migut.A00300, Migut.H00469, Migut.H00745, Migut.J00604, Migut.J00179, Migut.E00886, Migut.H00333, Migut.L01179,
Migut.H00409, Migut.M01777, Migut.J01275, Migut.J00081, Migut.N01279, Migut.H02167, Migut.L01892, Migut.M00506, Migut.H01134, Migut.G00309, Migut.N01212, Migut.M00305, Migut.H00146, Migut.F01587, Migut.H01462, Migut.A00364, Migut.G00297, Migut.F02061, Migut.B00488, Migut.K00309, Migut.H00814, Migut.B00207, Migut.F01559, Migut.D00064, Migut.D01959,
Migut.J00118, Migut.A00176, Migut.K00169, Migut.O00907, Migut.M01998, Migut.B01805, Migut.N02443, Migut.N01890, Migut.L00947, Migut.D00920, Migut.L00465, Migut.B00434, Migut.B01266, Migut.L01101, Migut.F01668, Migut.F01922, Migut.N00603, Migut.C00400, Migut.I00971, Migut.L01323, Migut.C01410, Migut.I00052, Migut.G01263, Migut.G00429, Migut.B01238,
Migut.B00784, Migut.A01213, Migut.E00197, Migut.J00588, Migut.A00849, Migut.D00422, Migut.L01282, Migut.N00317, Migut.G00248, Migut.B01143, Migut.F00067, Migut.L00106, Migut.G01286, Migut.B00964, Migut.K01225, Migut.J00392, Migut.F01555, Migut.N00002, Migut.N02058, Migut.A01223, Migut.M01123, Migut.L00607, Migut.M01364, Migut.B00860, Migut.N00632,
Migut.D01893, Migut.H02148, Migut.C01075, Migut.F00003, Migut.K01153, Migut.L00052, Migut.N01323, Migut.B01695, Migut.H02497, Migut.J01162, Migut.D02228, Migut.J01128, Migut.J00752, Migut.D01168, Migut.O00540, Migut.B00382, Migut.D02454, Migut.E00652, Migut.N00584, Migut.J00026, Migut.A01022, Migut.E01409, Migut.D02462, Migut.K00456, Migut.D02069,
Migut.N01294, Migut.O00550, Migut.J00033, Migut.C00381, Migut.F01416, Migut.N02040, Migut.H00337, Migut.G00983, Migut.N00135, Migut.N00762, Migut.F01529, Migut.N02288, Migut.K01218, Migut.N00547, Migut.C00301, Migut.A00191, Migut.G00044, Migut.C00514, Migut.H01101, Migut.I00799, Migut.H02499, Migut.O00676, Migut.I00642, Migut.C00299, Migut.F01698,
Migut.K01483, Migut.M00074, Migut.E00521, Migut.N00718, Migut.N02646, Migut.D00874, Migut.N01838, Migut.E00627, Migut.I00288, Migut.H00989, Migut.N02414, Migut.M01196, Migut.H02524, Migut.D00881, Migut.N00724, Migut.M00025, Migut.C00164, Migut.F01622, Migut.N03031, Migut.H02069, Migut.K00901, Migut.L00260, Migut.J00045, Migut.K00342, Migut.J00717,
Migut.A00696, Migut.H00048, Migut.J01776, Migut.A00281, Migut.F01894, Migut.B00989, Migut.F01385, Migut.D00647, Migut.K01126, Migut.A00782, Migut.K01452, Migut.G00887, Migut.N00258, Migut.I00953, Migut.D00532, Migut.D01132, Migut.J01734, Migut.M00199, Migut.L00190, Migut.N02657, Migut.M00674, Migut.N02466, Migut.F00952, Migut.O00301, Migut.N00039,
Migut.D01727, Migut.O00005, Migut.I00606, Migut.G00079, Migut.K01217, Migut.E01599, Migut.B01582, Migut.A01200, Migut.H00266, Migut.B00937, Migut.L00194, Migut.N02918, Migut.C00336, Migut.L00857, Migut.D02206, Migut.A01222, Migut.D00147, Migut.F01110, Migut.L01924, Migut.A00078, Migut.K00650, Migut.H01174, Migut.B01708, Migut.N02923, Migut.G01295,
Migut.N02862, Migut.H00797, Migut.A00086, Migut.L01244, Migut.A01047, Migut.H01718, Migut.B01741, Migut.L00180, Migut.L00838, Migut.L01434, Migut.L00817, Migut.H02351, Migut.N02198, Migut.B01264, Migut.M00327, Migut.H00981, Migut.E01727, Migut.K00258, Migut.J00909, Migut.A00658, Migut.E00411, Migut.N01012, Migut.B00017, Migut.G01143, Migut.E00037,
Migut.G00064, Migut.B01481, Migut.D01721, Migut.N03070, Migut.L01785, Migut.E01595, Migut.N03316, Migut.J00379, Migut.H00439, Migut.C00150, Migut.B01166, Migut.L01020, Migut.H01244, Migut.L00595, Migut.J01180, Migut.M01775, Migut.O00467, Migut.D00116, Migut.N01161, Migut.H02234, Migut.A00601, Migut.C00625, Migut.C01173, Migut.H00571, Migut.A01079,
Migut.N00011, Migut.E01670, Migut.L01802, Migut.O00163, Migut.J01140, Migut.G01251, Migut.G00712, Migut.C01063, Migut.M01989, Migut.I00037, Migut.C00945, Migut.L00332, Migut.E01050, Migut.D00053, Migut.E00664, Migut.G00886, Migut.F00185, Migut.H01155, Migut.M00344, Migut.J00674, Migut.D02058, Migut.A01236, Migut.M00934, Migut.E00611, Migut.A00288,
Migut.C00664, Migut.M01755, Migut.F00374, Migut.N02895, Migut.F00429, Migut.N02680, Migut.M01130, Migut.L00208, Migut.N00531, Migut.L00529, Migut.N01078, Migut.F01919, Migut.A00369, Migut.D00503, Migut.A01224, Migut.H02397, Migut.O00388, Migut.G00978, Migut.N00405, Migut.K00805, Migut.E01578, Migut.C01275, Migut.F01968, Migut.J00934, Migut.H00972,
Migut.G00631, Migut.L01755, Migut.D00577, Migut.B01746, Migut.I00454, Migut.L01384, Migut.G00984, Migut.C01160, Migut.K00096, Migut.K00796, Migut.E01074, Migut.D00915, Migut.F01615, Migut.O00215, Migut.J01500, Migut.D00853, Migut.D00048, Migut.K00087, Migut.N00699, Migut.K00070, Migut.A00677, Migut.H00913, Migut.F01945, Migut.F01808, Migut.E00964,
Migut.A00634, Migut.B01681, Migut.N01000, Migut.B01047, Migut.I00319, Migut.C00782, Migut.N02651, Migut.O00909, Migut.A00090, Migut.I00235, Migut.B00006, Migut.H00792, Migut.N02439, Migut.D00651, Migut.L01257, Migut.K00948, Migut.J01304, Migut.J00688, Migut.F01158, Migut.H00395, Migut.B00655, Migut.D02546, Migut.D00047, Migut.N00717, Migut.G00180,
Migut.H00539, Migut.A00692, Migut.H01571, Migut.L01560, Migut.H01218, Migut.A01146, Migut.H00352, Migut.M00888, Migut.B01755, Migut.M01240, Migut.A00556, Migut.N00466, Migut.M01540, Migut.D02145, Migut.B00526, Migut.B01763, Migut.K00397, Migut.G01301, Migut.C00802, Migut.D00150, Migut.F01218, Migut.L01118, Migut.I00780, Migut.H00639, Migut.D02303,
Migut.B01171, Migut.F01861, Migut.F02101, Migut.N01641, Migut.G00895, Migut.E00808, Migut.F01438, Migut.N03139, Migut.I00050, Migut.D02385, Migut.L00900, Migut.N03273, Migut.I00420, Migut.I00248, Migut.L00267, Migut.I01073, Migut.A00598, Migut.H01161, Migut.E00397, Migut.J00986, Migut.I00961, Migut.M01028, Migut.H01123, Migut.L00296, Migut.K01157,
Migut.N01349, Migut.L00053, Migut.F00087, Migut.J00283, Migut.F01563, Migut.M00197, Migut.K00574, Migut.O00663, Migut.D00055, Migut.M00152, Migut.F01290, Migut.H00216, Migut.G00919, Migut.O00716, Migut.O00710, Migut.C01156, Migut.K00662, Migut.N03083, Migut.L00109, Migut.H01250, Migut.L00545, Migut.J00266, Migut.B00749, Migut.N00139, Migut.D00807,
Migut.B00455, Migut.K00823, Migut.K01374, Migut.F00942, Migut.O00327, Migut.D00968, Migut.A01183, Migut.J00075, Migut.L00579, Migut.N00551, Migut.D00154, Migut.A00920, Migut.H02089, Migut.D02233, Migut.K00338, Migut.J00972, Migut.J00447, Migut.J00142, Migut.L01151, Migut.G00042, Migut.H01928, Migut.N02573, Migut.N00651, Migut.F01969, Migut.A01182,
Migut.F00191, Migut.A01177, Migut.H00650, Migut.L01654, Migut.C00632, Migut.C00621, Migut.I00525, Migut.N02762, Migut.K00685, Migut.C01194, Migut.H01396, Migut.C00788, Migut.E00974, Migut.N02978, Migut.O00372, Migut.B00761, Migut.I00128, Migut.E01251, Migut.H02176, Migut.M01701, Migut.D01469, Migut.F00765, Migut.D00815, Migut.M01646, Migut.E01596,
Migut.M00576, Migut.N01682, Migut.H02421, Migut.H01239, Migut.D02054, Migut.H00328, Migut.C00735, Migut.B00203, Migut.H02048, Migut.M01975, Migut.M00183, Migut.F00699, Migut.K01041, Migut.E00836, Migut.H01018, Migut.N02042, Migut.D02272, Migut.L01391, Migut.G00603, Migut.G00976, Migut.M01197, Migut.F00120, Migut.E00530, Migut.G00977, Migut.G00488,
Migut.N01509, Migut.D01261, Migut.D01758, Migut.N00877, Migut.N00674, Migut.D00350, Migut.H01713, Migut.A01094, Migut.M00973, Migut.F00004, Migut.N01213, Migut.F01803, Migut.D00896, Migut.D00049, Migut.A00799, Migut.N00459, Migut.D02435, Migut.D01549, Migut.E00428, Migut.F01417, Migut.M00334, Migut.C00683, Migut.M01721, Migut.A01233, Migut.O00720,
Migut.I00134, Migut.I00662, Migut.D01221, Migut.H00824, Migut.K01150, Migut.M00817, Migut.E00466, Migut.A01234, Migut.A01025, Migut.N02272, Migut.I00871, Migut.K00332, Migut.N03314, Migut.D01294, Migut.N01566, Migut.G00685, Migut.H02239, Migut.N01280, Migut.J00300, Migut.I00291, Migut.N02431, Migut.H02373, Migut.A01217, Migut.H00100, Migut.D01926,
Migut.N01617, Migut.O00101, Migut.L01881, Migut.H00128, Migut.D02132, Migut.E00026, Migut.G00484, Migut.H01113, Migut.B01777, Migut.I00434, Migut.B01629, Migut.H00669, Migut.K00570, Migut.H01994, Migut.B00963, Migut.D01760, Migut.B00032, Migut.B00280, Migut.B00903, Migut.C00174, Migut.M00626, Migut.M01518, Migut.K00098, Migut.B00393, Migut.E00434,
Migut.L01520, Migut.M00830, Migut.B00669, Migut.A00602, Migut.M00613, Migut.J01072, Migut.G01113, Migut.O00692, Migut.C00318, Migut.N00733, Migut.H00130, Migut.F01709, Migut.M00092, Migut.L01008, Migut.N01911, Migut.C00532, Migut.O00150, Migut.N00763, Migut.J00525, Migut.N01234, Migut.L00061, Migut.H01360, Migut.K00806, Migut.D02544, Migut.B01030,
Migut.C00616, Migut.N02718, Migut.G00790, Migut.L00219, Migut.H00905, Migut.K00194, Migut.C00225, Migut.H00631, Migut.B00879, Migut.F01435, Migut.K01196, Migut.C00317, Migut.J01003, Migut.C01409, Migut.B00473, Migut.E01404, Migut.J01762, Migut.C00306, Migut.N02246, Migut.L01185, Migut.H02014, Migut.F01551, Migut.N00303, Migut.K00243, Migut.J00352,
Migut.L01709, Migut.M00231, Migut.M00508, Migut.B00437, Migut.H02120, Migut.F01316, Migut.J01751, Migut.F01505, Migut.F01847, Migut.I01201, Migut.L00521, Migut.N02660, Migut.F01388, Migut.H01036, Migut.F01967, Migut.I00779, Migut.C00801, Migut.G00211, Migut.N01319, Migut.D01814, Migut.D01823, Migut.C01088, Migut.C01397, Migut.L01958, Migut.N01688,
Migut.N01115, Migut.N01353, Migut.E00212, Migut.O00696, Migut.J00925, Migut.N02395, Migut.G00673, Migut.E00681, Migut.D01826, Migut.C00733, Migut.H02376, Migut.M00634, Migut.B01239, Migut.N01372, Migut.B01632, Migut.G00517, Migut.L01970, Migut.J01703, Migut.M00185, Migut.D01691, Migut.L00933, Migut.D02460, Migut.G00158, Migut.N01085, Migut.E00913,
Migut.M00609, Migut.M00601, Migut.N02232, Migut.A00731, Migut.L00828, Migut.I01015, Migut.E01272, Migut.H00166, Migut.F01638, Migut.N01771, Migut.A01090, Migut.A00283, Migut.G01315, Migut.H02491, Migut.H00158, Migut.O00344, Migut.G00907, Migut.N02068, Migut.A00713, Migut.L00019, Migut.N03097, Migut.F01393, Migut.L01273, Migut.E00958, Migut.N02833,
Migut.L00871, Migut.B01317, Migut.I00106, Migut.J00418, Migut.F00777, Migut.I00531, Migut.L00506, Migut.H01597, Migut.O00008, Migut.B01396, Migut.M00610, Migut.L00069, Migut.K00246, Migut.J00268, Migut.F00702, Migut.F00006, Migut.B01339, Migut.L00550, Migut.D02154, Migut.N00654, Migut.L02049, Migut.M01725, Migut.D00766, Migut.H01516, Migut.D02569,
Migut.N01929, Migut.D00182, Migut.J00423, Migut.I00597, Migut.O00589, Migut.K00209, Migut.D00202, Migut.B01377, Migut.M01732, Migut.B00166, Migut.G00426, Migut.J01488, Migut.K00301, Migut.H00370, Migut.F01947, Migut.M01323, Migut.D01275, Migut.M01575, Migut.H01843, Migut.L01675, Migut.H01200, Migut.M01378, Migut.B00218, Migut.D01175, Migut.L00974,
Migut.A01136, Migut.M00291, Migut.G01220, Migut.F01215, Migut.G00979, Migut.H01150, Migut.B00167, Migut.E00302, Migut.J00926, Migut.B01798, Migut.B00961, Migut.H00567, Migut.M00824, Migut.B00978, Migut.G00812, Migut.H02302, Migut.O00588, Migut.N00938, Migut.N03262, Migut.E01124, Migut.F02029, Migut.L00112, Migut.N01040, Migut.L00336, Migut.A00200,
Migut.H00991, Migut.I00203, Migut.I01002, Migut.H00912, Migut.A01141, Migut.H00865, Migut.K00996, Migut.H01965, Migut.F01848, Migut.F00800, Migut.F01071, Migut.I00528, Migut.K00767, Migut.H02534, Migut.A00236, Migut.F00976, Migut.B00175, Migut.J00062, Migut.L00699, Migut.N01616, Migut.K00900, Migut.C00206, Migut.B00818, Migut.N02108, Migut.H02448,
Migut.C00897, Migut.O00656, Migut.K00114, Migut.J01252, Migut.M01940, Migut.H00280, Migut.G00981, Migut.A00153, Migut.B01482, Migut.J00466, Migut.L01191, Migut.M00429, Migut.E01459, Migut.O00590, Migut.I00938, Migut.E01452, Migut.E01309, Migut.D02098, Migut.L01831, Migut.O00649, Migut.M00982, Migut.C00636, Migut.G00476, Migut.B00487, Migut.N02226,
Migut.D02168, Migut.A01242, Migut.N02597, Migut.M00217, Migut.H00268, Migut.N03229, Migut.G01346, Migut.C00055, Migut.N00500, Migut.G00520, Migut.J00607, Migut.H00245, Migut.D02442, Migut.J01223, Migut.L01340, Migut.N00577, Migut.F02076, Migut.H01756, Migut.E01422, Migut.H00642, Migut.B00869, Migut.A01189, Migut.H02527, Migut.J01299, Migut.H01697,
Migut.F01437, Migut.M01806, Migut.E01342, Migut.O00077, Migut.G00138, Migut.B00469, Migut.G01070, Migut.H00131, Migut.L01754, Migut.C01265, Migut.J01830, Migut.J00725, Migut.M01987, Migut.F00547, Migut.B00895, Migut.K00871, Migut.C00307, Migut.C01233, Migut.C00045, Migut.H00156, Migut.L00420, Migut.B01049, Migut.C00796, Migut.B00827, Migut.L00886,
Migut.H00248, Migut.C01105, Migut.F01839, Migut.C00665, Migut.B00242, Migut.F00450, Migut.C00852, Migut.H00304, Migut.A01170, Migut.N00637, Migut.H00475, Migut.O00510, Migut.D01027, Migut.L01826, Migut.N02343, Migut.L01788, Migut.G00739, Migut.H02486, Migut.B01694, Migut.G00683, Migut.A01087, Migut.D00564, Migut.K01356, Migut.D02446, Migut.L01389,
Migut.J00540, Migut.F00566, Migut.H00368, Migut.D02447, Migut.O00279, Migut.M00551, Migut.L01535, Migut.A00511, Migut.C00499, Migut.I00921, Migut.A00667, Migut.A00954, Migut.I00313, Migut.D02374, Migut.L00673, Migut.F01901, Migut.F01796, Migut.M01422, Migut.O00340, Migut.G01331, Migut.D01607, Migut.L00729, Migut.O00373, Migut.A00338, Migut.F01002,
Migut.H00470, Migut.H00760, Migut.M00484, Migut.B01907, Migut.G00342, Migut.D00019, Migut.N03290, Migut.B01046, Migut.N02624, Migut.M00338, Migut.K00584, Migut.A00370, Migut.C00699, Migut.E01664, Migut.J00380, Migut.H01750, Migut.A00082, Migut.N02544

Regulon: Migut.L01585 targets
